EMBL GEMs Mesoplasma chauliocola ATCC 49578: Butanoate metabolism
Organism: Mesoplasma chauliocola ATCC 49578
3 reactions and 1 gene.
The model file names no subsystems; reactions are grouped by the subsystem or pathway that their identifiers have in BiGG, VMH, KEGG or MetaCyc, so a group may be only a fragment of its pathway.

1. Butyrate kinase, EC 2.7.2.7
   ATP + Butyrate (n-C4:0) -> ADP + Butanoyl phosphate  (cytosol)

2. Phosphate butyryltransferase, EC 2.3.1.19
   Butanoyl-CoA + Phosphate <-> CoA + Butanoyl phosphate  (cytosol)
   Genes: WP_027875808.1

3. HCO3 equilibration reaction, EC 4.2.1.1
   CO2 + H2O <-> H+ + Bicarbonate  (cytosol)
   Genes: none (spontaneous)